MapMan bin: Carbohydrate metabolism > plastidial glycolysis
Species: Cardamine hirsuta
Database: MapMan bin assignment (PLAZA 5.0)
Identifier: 3.12
Parent bin: Carbohydrate metabolism
Child terms with annotated genes: Carbohydrate metabolism > plastidial glycolysis > ATP-dependent phosphofructokinase (1); Carbohydrate metabolism > plastidial glycolysis > fructose-1,6-bisphosphate aldolase (3); Carbohydrate metabolism > plastidial glycolysis > triosephosphate isomerase (1); Carbohydrate metabolism > plastidial glycolysis > glyceraldehyde 3-phosphate dehydrogenase (2); Carbohydrate metabolism > plastidial glycolysis > phosphoglycerate kinase (1); Carbohydrate metabolism > plastidial glycolysis > phosphoglycerate mutase (2); Carbohydrate metabolism > plastidial glycolysis > enolase (1); Carbohydrate metabolism > plastidial glycolysis > pyruvate kinase (3)

Carbohydrate metabolism > plastidial glycolysis > ATP-dependent phosphofructokinase (1):
- CARHR113680

Carbohydrate metabolism > plastidial glycolysis > fructose-1,6-bisphosphate aldolase (3):
- CARHR112210
- CARHR143690
- CARHR247800

Carbohydrate metabolism > plastidial glycolysis > triosephosphate isomerase (1):
- CARHR112020

Carbohydrate metabolism > plastidial glycolysis > glyceraldehyde 3-phosphate dehydrogenase (2):
- CARHR016770
- CARHR073200

Carbohydrate metabolism > plastidial glycolysis > phosphoglycerate kinase (1):
- CARHR045960

Carbohydrate metabolism > plastidial glycolysis > phosphoglycerate mutase (2):
CARHR022520, CARHR071500

Carbohydrate metabolism > plastidial glycolysis > enolase (1):
CARHR067170

Carbohydrate metabolism > plastidial glycolysis > pyruvate kinase (3):
- CARHR031890
- CARHR098900
- CARHR265910
